A KEGG organism pathway
Organism: Raphidiopsis curvata (Prokaryotes > Bacteria > Cyanobacteriota > Raphidiopsis)
Derived from the reference map by orthology, which does not show that the pathway is active here.

## Reactions
  D-Glucose 1-phosphate => dTDP-glucose. dTTP + D-Glucose 1-phosphate <=> Diphosphate + dTDP-glucose (R02328, EC 2.7.7.24). Catalysed by glucose-1-phosphate thymidylyltransferase: rfbA (NIES932_16950).
  dTDP-glucose => dTDP-4-oxo-6-deoxy-D-glucose. dTDP-glucose <=> dTDP-4-oxo-6-deoxy-D-glucose + H2O (R06513, EC 4.2.1.46). Catalysed by dTDP-glucose 4,6-dehydratase: NIES932_16940, rfbB (NIES932_28070).

## Compounds on the reference map, across all species
D-Glucose 1-phosphate; dTDP-glucose; dTDP-4-amino-4,6-dideoxy-D-glucose; Acarbose; dTDP-4-oxo-6-deoxy-D-glucose; Validamycin A; 2-epi-5-epi-Valiolone; 2-epi-5-epi-Valiolone 7-phosphate; 5-epi-Valiolone 7-phosphate; 5-epi-Valiolone; 2-Keto-5-epi-valiolone; Valienone; Valienone 7-phosphate; Salbostatin; Cetoniacytone A; Validoxylamine A; alpha-D-Sedoheptulopyranose 7-phosphate; Acarbose 7IV-phosphate; 5-epi-Valiolol 7-phosphate; 1-epi-Valienol 7-phosphate; 1,7-Diphospho-1-epi-valienol; NDP-1-epi-valienol 7-phosphate; dTDP-acarviose-7-phosphate; 1-epi-Valienol 1-phosphate; NDP-1-epi-valienol; Salbostatin 6'-phosphate; Validamine 7-phosphate; Validone 7-phosphate; Validoxylamine A 7'-phosphate; 2-Amino-5-epi-valiolone; 2-Aminovalienone; Cetoniacytone B; Validamycin B; Valienol 1-phosphate; GDP-valienol; Valienol 7-phosphate

This pathway is Acarbose and validamycin biosynthesis - Raphidiopsis curvata.
KEGG pathway rcs00525
Class: Metabolism > Biosynthesis of other secondary metabolites

## Related pathways
  Pentose phosphate pathway; Amino sugar and nucleotide sugar metabolism
